Methane metabolism in Lelliottia amnigena
Subsystem of Lelliottia_amnigena_S3_bc3_testmultiplegenomes (TheMEMOLab/SalmonMicrobialGenomeAtlas_SMGA), a genome-scale metabolic model of Lelliottia amnigena. It holds 3 reactions and 3 genes.

1. Coenzyme F420 hydrogenase
   Coenzyme F420 [cytosol] + Hydrogen [cytosol] + 2 proton [cytosol] -> Reduced coenzyme F420 [cytosol] + 2 proton [extracellular space]
   Genes: Lelliottia_amnigena_S3_bc3__testmultiplegenomes.RAST.CDS.4504 or Lelliottia_amnigena_S3_bc3__testmultiplegenomes.RAST.CDS.1213

2. formaldehyde dehydrogenase, EC 1.1.1, 1.1.1.284
   hydroxymethylglutathione + Nicotinamide adenine dinucleotide <-> S-formylglutathionate(1-) + proton + Nicotinamide adenine dinucleotide - reduced  (cytosol)
   Genes: Lelliottia_amnigena_S3_bc3__testmultiplegenomes.RAST.CDS.4754

3. S-(hydroxymethyl)glutathione:NADP+ oxidoreductase
   S-(hydroxymethyl)glutathione(1-) + Nicotinamide adenine dinucleotide phosphate <-> S-formylglutathionate(1-) + proton + Nicotinamide adenine dinucleotide phosphate - reduced  (cytosol)
   Genes: Lelliottia_amnigena_S3_bc3__testmultiplegenomes.RAST.CDS.4754